Molybdopterin biosynthesis in Amycolatopsis umgeniensis

Class: Cofactor biosynthesis. Proteins placed by automatic annotation (unreviewed entries).

Member: molybdopterin molybdotransferase (EC 2.10.1.1). Genes: HDA45_003043 (A0A841AYL3), HDA45_003368 (A0A841B2X3)
  adenylyl-molybdopterin + molybdate = Mo-molybdopterin + AMP + H(+) [RHEA:35047]
Member: GTP 3',8-cyclase (EC 4.1.99.22). Genes: moaA (HDA45_003327, A0A841B337)
  GTP + AH2 + S-adenosyl-L-methionine = (8S)-3',8-cyclo-7,8-dihydroguanosine 5'-triphosphate + 5'-deoxyadenosine + L-methionine + A + H(+) [RHEA:49576]
Member: cyclic pyranopterin monophosphate synthase (EC 4.6.1.17). Genes: moaC (HDA45_003333, A0A841AZG6)
  (8S)-3',8-cyclo-7,8-dihydroguanosine 5'-triphosphate = cyclic pyranopterin phosphate + diphosphate [RHEA:49580]
Other members. Genes: HDA45_003332 (A0A841B3D4)
